Organism: Pandoraea thiooxydans. Proteins placed by automatic annotation (unreviewed entries).

Member: gamma-glutamyltransferase (EC 2.3.2.2); glutathione gamma-glutamate hydrolase (EC 3.4.19.13). Genes: ABW99_14115 (A0A0G3EU61)
  an N-terminal (5-L-glutamyl)-[peptide] + an alpha-amino acid = 5-L-glutamyl amino acid + an N-terminal L-alpha-aminoacyl-[peptide] [RHEA:23904]
  an S-substituted glutathione + H2O = an S-substituted L-cysteinylglycine + L-glutamate [RHEA:59468]
  glutathione + H2O = L-cysteinylglycine + L-glutamate [RHEA:28807]

Pathway: glutathione metabolism (sulfur metabolism) in Pandoraea thiooxydans.
